# Synechococcus sp. JA-2-3Ba(2-13)

Carbohydrate-active enzymes of this genome, by CAZy family (locus or protein name [GenBank protein]).
Taxonomy ID: 321332
Lineage: cellular organisms; Bacteria; Bacillati; Cyanobacteriota/Melainabacteria group; Cyanobacteriota; Cyanophyceae; Synechococcales; Synechococcaceae; Synechococcus; unclassified Synechococcus; Synechococcus sp. JA-2-3B'a(2-13)
Glycoside Hydrolases (GH) in 13 proteins; GlycosylTransferases (GT) in 36 proteins; Carbohydrate Esterases (CE) in 3 proteins; Carbohydrate-Binding Modules (CBM) in 3 proteins

GH3 (2): CYB_0668 [ABD01653.1]; CYB_2338 [ABD03277.1]
GH13 (2): CYB_0677 [ABD01662.1]; CYB_2158 [ABD03104.1]
GH23 (1): CYB_0096 [ABD01097.1]
GH31 (1): CYB_1375 [ABD02348.1]
GH57 (3): CYB_0647 [ABD01634.1]; CYB_0955 [ABD01933.1]; CYB_1147 [ABD02124.1]
GH77 (1): CYB_1490 [ABD02455.1]
GH176 (1): CYB_0785 [ABD01768.1]
GT2 (8): CYB_0044 [ABD01045.1]; CYB_0176 [ABD01176.1]; CYB_0686 [ABD01671.1]; CYB_0811 [ABD01792.1]; CYB_0997 [ABD01975.1]; CYB_1435 [ABD02403.1]; CYB_1788 [ABD02745.1]; CYB_1863 [ABD02817.1]
GT4 (6): CYB_0703 [ABD01688.1]; CYB_0786 [ABD01769.1]; CYB_1341 [ABD02314.1]; CYB_2065 [ABD03012.1]; CYB_2399 [ABD03336.1]; CYB_2622 [ABD03552.1]
GT5 (2): CYB_0646 [ABD01633.1]; CYB_1734 [ABD02691.1]
GT9 (3): CYB_0336 [ABD01333.1]; CYB_0460 [ABD01453.1]; CYB_1980 [ABD02929.1]
GT19 (1): CYB_2789 [ABD03712.1]
GT26 (1): CYB_1888 [ABD02843.1]
GT28 (1): CYB_2152 [ABD03098.1]
GT35 (2): CYB_0632 [ABD01620.1]; CYB_2688 [ABD03614.1]
GT39 (1): CYB_0649 [ABD01636.1]
GT41 (4): CYB_0468 [ABD01461.1]; CYB_0476 [ABD01469.1]; CYB_1256 [ABD02231.1]; CYB_2176 [ABD03121.1]
GT51 (2): CYB_0950 [ABD01929.1]; CYB_2512 [ABD03445.1]
GT119 (2): CYB_1649 [ABD02608.1]; CYB_0293 [ABD01291.1]
GT121 (2): CYB_2703 [ABD03628.1]; CYB_2281 [ABD03222.1]
GTnc (1): CYB_2853 [ABD03773.1]
CE4 (2): CYB_0127 [ABD01128.1]; CYB_0326 [ABD01324.1]
CE11 (1): CYB_2785 [ABD03709.1]
CBM20 (1): CYB_1412 [ABD02380.1]
CBM48+GH13 (1): CYB_2529 [ABD03463.1]
CBMnc+GH13 (1): CYB_1978 [ABD02927.1]